Organism: Eurypyga helias. Proteins placed by automatic annotation (unreviewed entries).

Other members. Genes: N326_09439 (A0A093IS09)

Pathway: glycerol degradation via glycerol kinase pathway (polyol metabolism) in Eurypyga helias.
